Organism: Aspergillus fischeri NRRL 181. Proteins placed by automatic annotation (unreviewed entries).

Sub-pathway: prephenate from chorismate
Step 1 of 1: chorismate mutase (EC 5.4.99.5). Genes: NFIA_073900 (A1DDL7)
  chorismate = prephenate [RHEA:13897]

Pathway: prephenate biosynthesis (metabolic intermediate biosynthesis) in Aspergillus fischeri NRRL 181.
